# Lipid metabolism > sphingolipid metabolism > ceramide biosynthesis > serine C-palmitoyltransferase activity

Organism: Solanum tuberosum
Source: MapMan bin assignment (Mercator4 v7, UniTato)

Lipid metabolism > sphingolipid metabolism > ceramide biosynthesis > serine C-palmitoyltransferase activity > serine C-palmitoyltransferase complex (7):
Soltu.DM.03G019210 Soltu.DM.06G027570 Soltu.DM.08G014180 Soltu.DM.03G004320 Sotub02g010530 Soltu.DM.11G011860 LOC102584267

Lipid metabolism > sphingolipid metabolism > ceramide biosynthesis > serine C-palmitoyltransferase activity > regulatory protein *(ORM1/2) (3):
Soltu.DM.01G035250, Soltu.DM.08G029860, Soltu.DM.12G008520

Identifier: 5.3.1.1
Parent bin: Lipid metabolism > sphingolipid metabolism > ceramide biosynthesis
Child terms with annotated genes: Lipid metabolism > sphingolipid metabolism > ceramide biosynthesis > serine C-palmitoyltransferase activity > serine C-palmitoyltransferase complex (7); Lipid metabolism > sphingolipid metabolism > ceramide biosynthesis > serine C-palmitoyltransferase activity > regulatory protein *(ORM1/2) (3)
